Glycogen metabolism in Leptonychotes weddellii

Class: Glycan biosynthesis. Proteins placed by automatic annotation (unreviewed entries).

Other members. Genes: LOC102746800 (A0A2U3YA54), LOC102730944 (A0A2U3Z8L2), LOC102737762 (A0A7F8QAL9), PHKB (A0A7F8QIF9), PHKA1 (A0A7F8REI0)
